Glycolysis in Novipirellula aureliae

Class: Carbohydrate degradation. Proteins placed by automatic annotation (unreviewed entries).

Sub-pathway: D-glyceraldehyde 3-phosphate and glycerone phosphate from D-glucose
Step 2 of 4: glucose-6-phosphate isomerase (EC 5.3.1.9). Genes: pgi (Q31b_23710, A0A5C6E335)
  alpha-D-glucose 6-phosphate = beta-D-fructose 6-phosphate [RHEA:11816]
Step 3 of 4: diphosphate--fructose-6-phosphate 1-phosphotransferase (EC 2.7.1.90). Genes: pfp_2 (Q31b_49100, A0A5C6DPA2), pfp_1 (Q31b_04120, A0A5C6EBT9)
  beta-D-fructose 6-phosphate + diphosphate = beta-D-fructose 1,6-bisphosphate + phosphate + H(+) [RHEA:13613]
Step 3 of 4: 6-phosphofructokinase (EC 2.7.1.11). Genes: pfkA1 (Q31b_45220, A0A5C6DK74), pfkA_2 (Q31b_14420, A0A5C6E4Y4), pfkA_1 (Q31b_12530, A0A5C6E5D2)
  beta-D-fructose 6-phosphate + ATP = beta-D-fructose 1,6-bisphosphate + ADP + H(+) [RHEA:16109]
Step 4 of 4: fructose-bisphosphate aldolase (EC 4.1.2.13). Genes: fda (Q31b_09390, A0A5C6E7Y1)
  beta-D-fructose 1,6-bisphosphate = D-glyceraldehyde 3-phosphate + dihydroxyacetone phosphate [RHEA:14729]

Sub-pathway: D-glyceraldehyde 3-phosphate from glycerone phosphate
Step 1 of 1: triose-phosphate isomerase (EC 5.3.1.1). Genes: tpiA (Q31b_00280, A0A5C6E7S7)
  D-glyceraldehyde 3-phosphate = dihydroxyacetone phosphate [RHEA:18585]

Sub-pathway: pyruvate from D-glyceraldehyde 3-phosphate
Step 2 of 5: phosphoglycerate kinase (EC 2.7.2.3). Genes: pgk (Q31b_06530, A0A5C6ECI5)
  (2R)-3-phosphoglycerate + ATP = (2R)-3-phospho-glyceroyl phosphate + ADP [RHEA:14801]
Step 3 of 5: phosphoglycerate mutase (2,3-diphosphoglycerate-dependent) (EC 5.4.2.11); phosphoglycerate mutase (2,3-diphosphoglycerate-independent) (EC 5.4.2.12). Genes: gpmI (Q31b_56810, A0A5C6DCP5)
  (2R)-2-phosphoglycerate = (2R)-3-phosphoglycerate [RHEA:15901]
Step 4 of 5: phosphopyruvate hydratase (EC 4.2.1.11). Genes: eno (Q31b_12580, A0A5C6E948)
  (2R)-2-phosphoglycerate = phosphoenolpyruvate + H2O [RHEA:10164]
Step 5 of 5: pyruvate kinase (EC 2.7.1.40). Genes: pyk (Q31b_56760, A0A5C6DF97)
  pyruvate + ATP = phosphoenolpyruvate + ADP + H(+) [RHEA:18157]
